Cort
Organism: Mus musculus (translated from human by orthology)
Modification: phosphorylation
Evidence: text mining, prediction, high-throughput screens or automatic expansion of pathway diagrams; not curated as such by hand; the effect may be indirect
Protein name: Cortistatin

Proteins and sites reported downstream:
1. Mapt: Ser554 [REACH, Sparser; PMID 18438934]
2. Nr3c1: Ser221 [REACH; PMID 27502757]; Ser229 [REACH; PMID 27502757]
3. Sgk1: Thr256 [REACH; PMID 27502757]; Ser422 [REACH; PMID 27502757]
4. Stat3: Tyr704 [REACH; PMID 17131417]; Tyr705 [REACH; PMID 17131417]; Ser727 [REACH; PMID 17131417]